Heme O biosynthesis in Falsigemmobacter faecalis

Class: Porphyrin-containing compound metabolism. Proteins placed by automatic annotation (unreviewed entries).

Sub-pathway: heme O from protoheme
Step 1 of 1: heme o synthase (EC 2.5.1.141). Genes: ctaB (EG244_04430, A0A3P3DRS2)
  heme b + (2E,6E)-farnesyl diphosphate + H2O = Fe(II)-heme o + diphosphate [RHEA:28070]
